EMBL GEMs Novosphingobium resinovorum SA1: Fructose and mannose metabolism
Organism: Novosphingobium resinovorum SA1
3 reactions and 2 genes.
The model file names no subsystems; reactions are grouped by the subsystem or pathway that their identifiers have in BiGG, VMH, KEGG or MetaCyc, so a group may be only a fragment of its pathway.

1. Mannose 1 phosphate guanylyltransferase (MAN1PT), EC 2.7.7.13
   GTP + H+ + D-Mannose 1-phosphate -> GDP-D-mannose + Diphosphate  (cytosol)
   Genes: BES08_RS02320

2. L-rhamnose transport via proton symport (RMNt)
   H+ [extracellular space] + L-Rhamnose [extracellular space] -> H+ [cytosol] + L-Rhamnose [cytosol]
   Genes: rhaT

3. D sorbitol dehydrogenase  D fructose producing (SBTD_D2), EC 1.1.1.15
   NAD+ + D-Sorbitol -> D-Fructose + H+ + NADH  (cytosol)

Genes: BES08_RS02320, rhaT